Carbohydrate-active enzymes of one genome, by CAZy family (locus or protein name [GenBank protein]).
Glycoside Hydrolases (GH) in 4 proteins; GlycosylTransferases (GT) in 22 proteins; Carbohydrate Esterases (CE) in 4 proteins; Carbohydrate-Binding Modules (CBM) in 3 proteins

GH73 (1): CTM72_06385 [ATV60366.1]
GH77 (1): CTM72_02305 (MalQ) [ATV58680.1]
GT1 (1): CTM72_08750 [ATV59787.1]
GT2 (4): CTM72_10820 [ATV60156.1]; CTM72_02510 [ATV58719.1]; CTM72_03290 [ATV58860.1]; CTM72_08760 [ATV60392.1]
GT4 (1): CTM72_09335 [ATV59895.1]
GT4+CE4 (1): CTM72_03350 [ATV58871.1]
GT5 (1): CTM72_02280 [ATV58675.1]
GT9 (2): CTM72_10850 [ATV60160.1]; CTM72_10825 [ATV60157.1]
GT19 (1): CTM72_03595 (LpxB) [ATV58916.1]
GT28 (1): CTM72_08130 (MurG) [ATV59677.1]
GT30 (1): CTM72_07735 [ATV59615.1]
GT32 (1): CTM72_03300 [ATV58862.1]
GT35 (1): CTM72_02300 [ATV58679.1]
GT51 (2): CTM72_10670 [ATV60132.1]; CTM72_03530 (PbpC) [ATV60334.1]
GT56 (1): CTM72_09350 [ATV59898.1]
GT104 (1): CTM72_11395 [ATV60255.1]
GT119 (2): CTM72_02395 [ATV58698.1]; CTM72_06570 [ATV59428.1]
GT121 (1): CTM72_03315 [ATV60333.1]
CE4 (1): CTM72_03295 [ATV58861.1]
CE9 (1): CTM72_01255 (NagA) [ATV58490.1]
CE11 (1): CTM72_03575 (LpxC) [ATV58912.1]
CBM48+GH13 (2): CTM72_09755 [ATV59970.1]; CTM72_02295 [ATV58678.1]
CBM50+CBM50 (1): CTM72_04075 [ATV59003.1]

Together, these records describe Fusobacterium periodonticum KCOM 1261.